EMBL GEMs Psychrobacter pacificensis DSM 23406: Nucleotides
Organism: Psychrobacter pacificensis DSM 23406
3 reactions and 2 genes.
The model file names no subsystems; reactions are grouped by the subsystem or pathway that their identifiers have in BiGG, VMH, KEGG or MetaCyc, so a group may be only a fragment of its pathway.

1. Adenylate kinase
   CMP + CTP <-> 2 CDP  (cytosol)
   Genes: WP_093068716.1

2. Adenylate kinase
   CTP + DCMP <-> CDP + DCDP  (cytosol)
   Genes: WP_093068716.1

3. Sulfate adenylyltransferase, EC 2.7.7.4
   ATP + H+ + Sulfate -> Adenosine 5'-phosphosulfate + Diphosphate  (cytosol)
   Genes: WP_071001581.1